# Teichoic acid biosynthesis - Deinococcus peraridilitoris
KEGG pathway dpd00552
Organism: Deinococcus peraridilitoris (Prokaryotes > Bacteria > Deinococcota > Deinococcus)
Derived from the reference map by orthology, which does not show that the pathway is active here.
Only part of this genome's gene assignments is listed here.
Class: Metabolism > Glycan biosynthesis and metabolism

Reactions:
- UDP-N-acetyl-D-glucosamine + di-trans,poly-cis-Undecaprenyl phosphate => N-Acetyl-alpha-D-glucosaminyl-diphospho-ditrans,octacis-undecaprenol. UDP-N-acetyl-D-glucosamine + di-trans,poly-cis-Undecaprenyl phosphate <=> N-Acetyl-alpha-D-glucosaminyl-diphospho-ditrans,octacis-undecaprenol + UMP (R12859, EC 2.7.8.33). Catalysed by UDP-GlcNAc:undecaprenyl-phosphate/decaprenyl-phosphate GlcNAc-1-phosphate transferase: Deipe_3206.
